One subsystem of 9691 (GEMsforTrophicLevels), a genome-scale metabolic model of Panthera pardus: 17 reactions and 14 genes.

- (13Z)-eicosenoyl-CoA + FAD → FADH2 + trans,cis-2,13-eicosadienoyl-CoA in the mitochondria. Medium-Chain Acyl Coenzyme A Dehydrogenase (EC 1.3.8.7, 1.3.8.8, 1.3.8.9, 1.3.99.-), encoded by ACAD9 or ACADM or ACADL.
- H2O + trans,cis-2,13-eicosadienoyl-CoA → 3(S)-hydroxy-13-cis-eicosenoyl-CoA in the mitochondria. Enoyl Coenzyme A Hydratase (EC 4.2.1.17), encoded by HADHA and ECHS1 and EHHADH.
- 3(S)-hydroxy-13-cis-eicosenoyl-CoA + NAD+ → 3-oxo-13-cis-eicosenoyl-CoA + H+ + NADH in the mitochondria. 3-Hydroxyacyl Coenzyme A Dehydrogenase (EC 1.1.1.35, 1.1.1.211), encoded by (HSD17B10 or ENSPPRG00000023635) and HADHA and HADH.
- 3-oxo-13-cis-eicosenoyl-CoA + CoA → acetyl-CoA + cis-vaccenoyl-CoA in the mitochondria. Acetyl Coenzyme A C-Acyltransferase (EC 2.3.1.16, 1.1.1.211), encoded by HADHA and HADHB and ACAA2.
- cis-vaccenoyl-CoA + FAD → FADH2 + trans,cis-octadeca-2,11-dienoyl-CoA in the mitochondria. Medium-Chain Acyl Coenzyme A Dehydrogenase (EC 1.3.8.7, 1.3.8.8, 1.3.8.9, 1.3.99.-), encoded by ACAD9 or ACADM or ACADL.
- H2O + trans,cis-octadeca-2,11-dienoyl-CoA → (S)-3-hydroxy-11-cis-octadecenoyl-CoA in the mitochondria. Enoyl Coenzyme A Hydratase (EC 4.2.1.17), encoded by HADHA and ECHS1 and EHHADH.
- (S)-3-hydroxy-11-cis-octadecenoyl-CoA + NAD+ → 3-oxo-11-cis-octadecenoyl-CoA + H+ + NADH in the mitochondria. 3-Hydroxyacyl Coenzyme A Dehydrogenase (EC 1.1.1.35, 1.1.1.211), encoded by (HSD17B10 or ENSPPRG00000023635) and HADHA and HADH.
- 3-oxo-11-cis-octadecenoyl-CoA + CoA → acetyl-CoA + palmitoleoyl-CoA in the mitochondria. Acetyl Coenzyme A C-Acyltransferase (EC 2.3.1.16, 1.1.1.211), encoded by HADHA and HADHB and ACAA2.
- FAD + palmitoleoyl-CoA → FADH2 + trans,cis-hexadeca-2,9-dienoyl-CoA in the mitochondria. HMR_3250 (EC 1.3.8.7, 1.3.8.8, 1.3.8.9, 1.3.99.-), encoded by ACAD9 or ACADM or ACADL. PMID 1047780, 8973539, 11135616.
- H2O + trans,cis-hexadeca-2,9-dienoyl-CoA → (S)-3-hydroxypalmitoleoyl-CoA in the mitochondria. HMR_3252 (EC 4.2.1.17), encoded by HADHA and ECHS1 and EHHADH. PMID 9920399, 10407780, 9568246, 7923814.
- (S)-3-hydroxypalmitoleoyl-CoA + NAD+ → 3-oxopalmitoleoyl-CoA + H+ + NADH in the mitochondria. HMR_3254 (EC 1.1.1.35, 1.1.1.211), encoded by (HSD17B10 or ENSPPRG00000023635) and HADHA and HADH. PMID 7923814, 8319713, 11427448, 9920399.
- 3-oxopalmitoleoyl-CoA + CoA → (7Z)-tetradecenoyl-CoA + acetyl-CoA in the mitochondria. HMR_3256 (EC 2.3.1.16, 1.1.1.211), encoded by HADHA and HADHB and ACAA2. PMID 7923814, 9920399, 9568246.
- (7Z)-tetradecenoyl-CoA + FAD → FADH2 + trans,cis-myristo-2,7-dienoyl-CoA in the mitochondria. HMR_3258 (EC 1.3.8.7, 1.3.8.8, 1.3.8.9, 1.3.99.-), encoded by ACAD9 or ACADM or ACADL. PMID 1047780, 8973539, 11135616.
- H2O + trans,cis-myristo-2,7-dienoyl-CoA → cis-(3S)-hydroxytetradec-7-enoyl-CoA in the mitochondria. HMR_3260 (EC 4.2.1.17), encoded by HADHA and ECHS1 and EHHADH. PMID 9568246, 7923814, 9920399, 10407780.
- cis-(3S)-hydroxytetradec-7-enoyl-CoA + NAD+ → 3-oxomyrist-7-enoyl-CoA + H+ + NADH in the mitochondria. HMR_3262 (EC 1.1.1.35, 1.1.1.211), encoded by (HSD17B10 or ENSPPRG00000023635) and HADHA and HADH. PMID 8319713, 11427448, 9920399, 7923814.
- 3-oxomyrist-7-enoyl-CoA + CoA → (5Z)-dodecenoyl-CoA + acetyl-CoA in the mitochondria. HMR_3264 (EC 2.3.1.16, 1.1.1.211), encoded by HADHA and HADHB and ACAA2. PMID 9920399, 9568246, 7923814.
- (2E)-dodecenoyl-CoA ⇌ (5Z)-dodecenoyl-CoA in the mitochondria. HMR_3272 (EC 5.3.3.8, 5.3.3.-), encoded by ECI2 or ECI1 or ECH1. PMID 8486162.

Genes: ACAD9, ACADM, ACADL, HADHA, ECHS1, EHHADH, HSD17B10, ENSPPRG00000023635, HADH, HADHB, ACAA2, ECI2, ECI1, ECH1

Subsystem: Beta oxidation of unsaturated fatty acids (n-7) (mitochondrial)